Target: Angptl6
Organism: Mus musculus (translated from human by orthology)
Evidence: text mining, prediction, high-throughput screens or automatic expansion of pathway diagrams; not curated as such by hand
Identifier: Q8R0Z6
Protein name: Angiopoietin-related protein 6

Text-mined or predicted regulation:
1. Transcription factors without a cited paper, each regulates transcription of Angptl6: Cebpa, Ctcf, Egr1, Mitf, Prdm14, Stat1 [PAZAR, DoRothEA confidence D]; Ebf1, Esr1, Pax5, Tcf12 [ENCODE-proximal]; Znf207 [ReMap, DoRothEA confidence D]